Pyrimidine metabolism - Crassaminicella indica
KEGG pathway cras00240
Organism: Crassaminicella indica (Prokaryotes > Bacteria > Clostridia > Crassaminicella)
Derived from the reference map by orthology, which does not show that the pathway is active here.
Class: Metabolism > Nucleotide metabolism

De novo pyrimidine biosynthesis, glutamine (+ PRPP) => UMP (module M00051, partly present)
1. L-Glutamine => Carbamoyl phosphate. 2 ATP + L-Glutamine + HCO3- + H2O <=> 2 ADP + Orthophosphate + L-Glutamate + Carbamoyl phosphate (R00575, EC 6.3.5.5). Catalysed by carbamoyl-phosphate synthase large subunit: carB (KVH43_05155); carbamoyl-phosphate synthase small subunit: carA (KVH43_05150).
2. Carbamoyl phosphate => N-Carbamoyl-L-aspartate. Carbamoyl phosphate + L-Aspartate <=> Orthophosphate + N-Carbamoyl-L-aspartate (R01397, EC 2.1.3.2). Catalysed by aspartate carbamoyltransferase catalytic subunit: pyrB (KVH43_07025).
3. N-Carbamoyl-L-aspartate <=> (S)-Dihydroorotate. (S)-Dihydroorotate + H2O <=> N-Carbamoyl-L-aspartate (R01993, EC 3.5.2.3). Catalysed by dihydroorotase: KVH43_09010.
4. (S)-Dihydroorotate <=> Orotate. (S)-Dihydroorotate + NAD+ <=> Orotate + H+ + NADH (R01869, EC 1.3.1.14). Catalysed by dihydroorotate dehydrogenase electron transfer subunit: KVH43_02750; dihydroorotate dehydrogenase (NAD+) catalytic subunit: KVH43_02745.
5. Orotate + 5-Phospho-alpha-D-ribose 1-diphosphate <=> Orotidine 5'-phosphate. Orotidine 5'-phosphate + Diphosphate <=> Orotate + 5-Phospho-alpha-D-ribose 1-diphosphate (R01870, EC 2.4.2.10). Catalysed by orotate phosphoribosyltransferase: pyrE (KVH43_05740).
6. Orotidine 5'-phosphate => UMP. Orotidine 5'-phosphate <=> UMP + CO2 (R00965, EC 4.1.1.23). Catalysed by orotidine-5'-phosphate decarboxylase: pyrF (KVH43_02755).

Pyrimidine ribonucleotide biosynthesis, UMP => UDP/UTP,CDP/CTP (module M00052, partly present)
1. UMP <=> UDP. ATP + UMP <=> ADP + UDP (R00158, EC 2.7.4.22). Catalysed by uridylate kinase: pyrH (KVH43_12305).
2. UDP <=> UTP. Reaction R00156. No gene is listed for this step.
3. UTP => CTP. ATP + UTP + Ammonia <=> ADP + Orthophosphate + CTP (R00571, EC 6.3.4.2). Catalysed by CTP synthase: KVH43_03255. Alternatively: ATP + UTP + L-Glutamine + H2O <=> ADP + Orthophosphate + CTP + L-Glutamate (R00573, EC 6.3.4.2). Catalysed by CTP synthase: KVH43_03255.
4. CTP <=> CDP. Reaction R00570. No gene is listed for this step.

Pyrimidine deoxyribonucleotide biosynthesis, UDP => dTTP (module M00938, partly present)
1. UDP => dUDP. Reaction R02018. No gene is listed for this step.
2. dUDP <=> dUTP. Reaction R02331. No gene is listed for this step.
3. dUTP => dUMP. dUTP + H2O <=> dUMP + Diphosphate (R02100, EC 3.6.1.23). Catalysed by dUTP diphosphatase: dut (KVH43_12195).
4. dUMP => dTMP. 5,10-Methylenetetrahydrofolate + dUMP + NADPH + H+ <=> Tetrahydrofolate + dTMP + NADP+ (R06613, EC 2.1.1.148). Catalysed by thymidylate synthase (FAD): thyX (KVH43_06290).
5. dTMP => dTDP. ATP + dTMP <=> ADP + dTDP (R02094, EC 2.7.4.9). Catalysed by dTMP kinase: KVH43_03930.
6. dTDP <=> dTTP. Reaction R02093. No gene is listed for this step.

Further reactions
  Uracil => UMP. UMP + Diphosphate <=> Uracil + 5-Phospho-alpha-D-ribose 1-diphosphate (R00966, EC 2.4.2.9). Catalysed by uracil phosphoribosyltransferase: upp (KVH43_03090); pyrimidine operon attenuation protein / uracil phosphoribosyltransferase: pyrR (KVH43_10885).
  UMP => Uridine. UMP + H2O <=> Uridine + Orthophosphate (R00963, EC 3.1.3.5). Catalysed by 5'/3'-nucleotidase: surE (KVH43_11995).
  Uridine => UMP. ATP + Uridine <=> ADP + UMP (R00964, EC 2.7.1.48). Catalysed by uridine kinase: KVH43_09610, udk (KVH43_11590).
  Uracil <=> Pseudouridine 5'-phosphate. Uracil + D-Ribose 5-phosphate <=> Pseudouridine 5'-phosphate + H2O (R01055, EC 4.2.1.70). Catalysed by pseudouridylate synthase: KVH43_07775.
  Uridine => UMP. UTP + Uridine <=> UDP + UMP (R00967). Catalysed by uridine kinase: KVH43_09610, udk.
  Uridine => UMP. GTP + Uridine <=> GDP + UMP (R00968, EC 2.7.1.48). Catalysed by uridine kinase: KVH43_09610, udk.
  Uridine => UMP. ITP + Uridine <=> IDP + UMP (R00970). Catalysed by uridine kinase: KVH43_09610, udk.
  Uridine <=> Uracil. Uridine + Orthophosphate <=> Uracil + alpha-D-Ribose 1-phosphate (R01876, EC 2.4.2.2). Catalysed by pyrimidine-nucleoside phosphorylase: KVH43_00160.
  Uridine => UMP. dGTP + Uridine <=> dGDP + UMP (R01880). Catalysed by uridine kinase: KVH43_09610, udk.
  Uridine => UMP. dTTP + Uridine <=> dTDP + UMP (R02097). Catalysed by uridine kinase: KVH43_09610, udk.
  Uridine => UMP. dCTP + Uridine <=> dCDP + UMP (R02327). Catalysed by uridine kinase: KVH43_09610, udk.
  Uridine => UMP. dUTP + Uridine <=> dUDP + UMP (R02332). Catalysed by uridine kinase: KVH43_09610, udk.
  dUMP => dUDP. ATP + dUMP <=> ADP + dUDP (R02098, EC 2.7.4.9). Catalysed by dTMP kinase: KVH43_03930.
  dUMP => Deoxyuridine. dUMP + H2O <=> Deoxyuridine + Orthophosphate (R02102, EC 3.1.3.5). Catalysed by 5'/3'-nucleotidase: surE.
  Deoxyuridine => dUMP. ATP + Deoxyuridine <=> ADP + dUMP (R02099, EC 2.7.1.21). Catalysed by thymidine kinase: KVH43_00440.
  Deoxyuridine <=> Uracil. Deoxyuridine + Orthophosphate <=> Uracil + 2-Deoxy-D-ribose 1-phosphate (R02484, EC 2.4.2.2). Catalysed by pyrimidine-nucleoside phosphorylase: KVH43_00160.
  dTMP => Thymidine. dTMP + H2O <=> Thymidine + Orthophosphate (R01569, EC 3.1.3.5). Catalysed by 5'/3'-nucleotidase: surE.
  Thymidine => dTMP. ATP + Thymidine <=> ADP + dTMP (R01567, EC 2.7.1.21). Catalysed by thymidine kinase: KVH43_00440.
  Thymidine <=> Thymine + 2-Deoxy-D-ribose 1-phosphate. Thymidine + Orthophosphate <=> Thymine + 2-Deoxy-D-ribose 1-phosphate (R01570, EC 2.4.2.2). Catalysed by pyrimidine-nucleoside phosphorylase: KVH43_00160.
  dTTP => dTMP. dTTP + H2O <=> dTMP + Diphosphate (R11323, EC 3.6.1.-). Catalysed by nucleoside triphosphate pyrophosphatase: KVH43_10325.
  UTP => UMP. UTP + H2O <=> UMP + Diphosphate (R00662, EC 3.6.1.-). Catalysed by nucleoside triphosphate pyrophosphatase: KVH43_10325.
  UTP => dUTP. UTP + Formate <=> dUTP + CO2 + H2O (R11635, EC 1.1.98.6). Catalysed by ribonucleoside-triphosphate reductase (formate): KVH43_05745.
  CTP => CMP. CTP + H2O <=> CMP + Diphosphate (R00515, EC 3.6.1.-). Catalysed by nucleoside triphosphate pyrophosphatase: KVH43_10325.
  Cytosine <=> Cytidine. Cytidine + Orthophosphate <=> Cytosine + alpha-D-Ribose 1-phosphate (R02296, EC 2.4.2.2). Catalysed by pyrimidine-nucleoside phosphorylase: KVH43_00160.
  Cytidine => CMP. ATP + Cytidine <=> ADP + CMP (R00513, EC 2.7.1.48). Catalysed by uridine kinase: KVH43_09610, udk.
  CMP => Cytidine. CMP + H2O <=> Cytidine + Orthophosphate (R00511, EC 3.1.3.5). Catalysed by 5'/3'-nucleotidase: surE.
  Cytidine => CMP. UTP + Cytidine <=> UDP + CMP (R00516). Catalysed by uridine kinase: KVH43_09610, udk.
  CMP <=> CDP. ATP + CMP <=> ADP + CDP (R00512, EC 2.7.4.25). Catalysed by CMP/dCMP kinase: cmk (KVH43_11950).
  dCMP => dUMP. dCMP + H2O <=> dUMP + Ammonia (R01663, EC 3.5.4.12). Catalysed by dCMP deaminase: KVH43_03085.
  dCMP => Deoxycytidine. dCMP + H2O <=> Deoxycytidine + Orthophosphate (R01664, EC 3.1.3.5). Catalysed by 5'/3'-nucleotidase: surE.
  dCMP <=> dCDP. ATP + dCMP <=> ADP + dCDP (R01665, EC 2.7.4.25). Catalysed by CMP/dCMP kinase: cmk.
  Deoxycytidine => Deoxyuridine. Deoxycytidine + H2O <=> Deoxyuridine + Ammonia (R02485, EC 3.5.4.5). Catalysed by cytidine deaminase: cdd (KVH43_10050).
  Cytidine => CMP. GTP + Cytidine <=> GDP + CMP (R00517, EC 2.7.1.48). Catalysed by uridine kinase: KVH43_09610, udk.
  Cytidine => CMP. dATP + Cytidine <=> dADP + CMP (R01548). Catalysed by uridine kinase: KVH43_09610, udk.
  Cytidine => Uridine. Cytidine + H2O <=> Uridine + Ammonia (R01878, EC 3.5.4.5). Catalysed by cytidine deaminase: cdd.
  Cytidine => CMP. dGTP + Cytidine <=> dGDP + CMP (R02091). Catalysed by uridine kinase: KVH43_09610, udk.
  Cytidine => CMP. dCTP + Cytidine <=> dCDP + CMP (R02371). Catalysed by uridine kinase: KVH43_09610, udk.
  Cytidine => CMP. dUTP + Cytidine <=> dUDP + CMP (R02372). Catalysed by uridine kinase: KVH43_09610, udk.
  CTP => dCTP. CTP + Formate <=> dCTP + CO2 + H2O (R11636, EC 1.1.98.6). Catalysed by ribonucleoside-triphosphate reductase (formate): KVH43_05745.
  Pseudouridine => Pseudouridine 5'-phosphate. ATP + Pseudouridine <=> ADP + Pseudouridine 5'-phosphate (R03315, EC 2.7.1.83). Catalysed by pseudouridine kinase: KVH43_07780.
  3'-UMP => Uridine. 3'-UMP + H2O <=> Uridine + Orthophosphate (R01877, EC 3.1.3.6). Catalysed by 5'/3'-nucleotidase: surE.
  3'-CMP => Cytidine. 3'-CMP + H2O <=> Cytidine + Orthophosphate (R02370, EC 3.1.3.6). Catalysed by 5'/3'-nucleotidase: surE.
